Organism: Dysgonomonas mossii DSM 22836. Proteins placed by automatic annotation (unreviewed entries).

Member: dTDP-4-dehydrorhamnose 3,5-epimerase (EC 5.1.3.13). Genes: HMPREF9456_01384 (F8WYN7), HMPREF9456_02671 (F8X3A3)
  dTDP-4-dehydro-6-deoxy-alpha-D-glucose = dTDP-4-dehydro-beta-L-rhamnose [RHEA:16969]
Member: dTDP-4-dehydrorhamnose reductase (EC 1.1.1.133). Genes: HMPREF9456_01575 (F8WZS2)
  dTDP-beta-L-rhamnose + NADP(+) = dTDP-4-dehydro-beta-L-rhamnose + NADPH + H(+) [RHEA:21796]

Pathway: dTDP-L-rhamnose biosynthesis (carbohydrate biosynthesis) in Dysgonomonas mossii DSM 22836.
